L-methionine biosynthesis via salvage pathway in Pseudomonas knackmussii B13

Class: Amino-acid biosynthesis. Proteins placed by automatic annotation (unreviewed entries).

Sub-pathway: L-methionine from S-methyl-5-thio-alpha-D-ribose 1-phosphate
Step 1 of 6: S-methyl-5-thioribose-1-phosphate isomerase (EC 5.3.1.23). Genes: mtnA (PKB_3908, A0A024HL32)
  5-(methylsulfanyl)-alpha-D-ribose 1-phosphate = 5-(methylsulfanyl)-D-ribulose 1-phosphate [RHEA:19989]
  5-deoxy-alpha-D-ribose 1-phosphate = 5-deoxy-D-ribulose 1-phosphate [RHEA:61296]
Step 2 of 6: methylthioribulose 1-phosphate dehydratase (EC 4.2.1.109). Genes: mtnB (PKB_1888, A0A024HFJ5)
  5-(methylsulfanyl)-D-ribulose 1-phosphate = 5-methylsulfanyl-2,3-dioxopentyl phosphate + H2O [RHEA:15549]
Step 3 of 6: acireductone synthase (EC 3.1.3.77). Genes: mtnC (PKB_1890, A0A024HDV0)
  5-methylsulfanyl-2,3-dioxopentyl phosphate + H2O = 1,2-dihydroxy-5-(methylsulfanyl)pent-1-en-3-one + phosphate [RHEA:21700]
Step 5 of 6: acireductone dioxygenase (Fe(2+)-requiring) (EC 1.13.11.54); acireductone dioxygenase (Ni(2+)-requiring) (EC 1.13.11.53). Genes: mtnD (PKB_1889, A0A024HF32)
  1,2-dihydroxy-5-(methylsulfanyl)pent-1-en-3-one + O2 = 4-methylsulfanyl-2-oxobutanoate + formate + 2 H(+) [RHEA:24504]
  1,2-dihydroxy-5-(methylsulfanyl)pent-1-en-3-one + O2 = 3-(methylsulfanyl)propanoate + CO + formate + 2 H(+) [RHEA:14161]
